XMP biosynthesis via de novo pathway in Pseudazoarcus pumilus

Class: Purine metabolism. Proteins placed by automatic annotation (unreviewed entries).

Sub-pathway: XMP from IMP
Step 1 of 1: IMP dehydrogenase (EC 1.1.1.205). Genes: guaB (C0099_10165, A0A2I6S7L7)
  IMP + NAD(+) + H2O = XMP + NADH + H(+) [RHEA:11708]
